3,4-dihydroxybenzoate biosynthesis in Rhizobium mesoamericanum STM3625

Class: Aromatic compound metabolism. Proteins placed by automatic annotation (unreviewed entries).

Sub-pathway: 3,4-dihydroxybenzoate from 3-dehydroquinate
Step 2 of 2: 3-dehydroshikimate dehydratase (EC 4.2.1.118). Genes: BN77_3938 (K0PSQ5)
  3-dehydroshikimate = 3,4-dihydroxybenzoate + H2O [RHEA:24848]
